Subunit: PAQR3
Organism: Homo sapiens

Predicted complexes listed under this subunit:
- AGFG1, PAQR3 [hu.MAP3]
- LIFR, PAQR3, MARCHF1, ZNRF3 [hu.MAP3]
- CYP2E1, PWWP3A, PAQR3, RMDN1 [hu.MAP3]
- LIFR, PAQR3, MARCHF1, ZNRF3, TMEM98 [hu.MAP3]